Cyanoamino acid metabolism - Rosistilla carotiformis
KEGG pathway rcf00460
Organism: Rosistilla carotiformis (Prokaryotes > Bacteria > Planctomycetota > Rosistilla)
Derived from the reference map by orthology, which does not show that the pathway is active here.
Only part of this genome's gene assignments is listed here.
Class: Metabolism > Metabolism of other amino acids

## Reactions
  3-Cyano-L-alanine => gamma-Glutamyl-beta-cyanoalanine. 3-Cyano-L-alanine + L-Glutamate <=> gamma-Glutamyl-beta-cyanoalanine + H2O (R03970, EC 2.3.2.2). Catalysed by gamma-glutamyltranspeptidase / glutathione hydrolase: ggt (Poly24_07710).
  3-Aminopropiononitrile => gamma-Glutamyl-beta-aminopropiononitrile. 3-Aminopropiononitrile + L-Glutamate <=> gamma-Glutamyl-beta-aminopropiononitrile + H2O (R03971, EC 2.3.2.2). Catalysed by gamma-glutamyltranspeptidase / glutathione hydrolase: ggt.
  Glycine <=> L-Serine. 5,10-Methylenetetrahydrofolate + Glycine + H2O <=> Tetrahydrofolate + L-Serine (R00945, EC 2.1.2.1). Catalysed by glycine hydroxymethyltransferase: glyA (Poly24_21790).
